Pathway: Porphyrin metabolism - Alteromonas marina
KEGG pathway amab00860
Organism: Alteromonas marina (Prokaryotes > Bacteria > other Gammaproteobacteria > Alteromonas)
Genes are placed on KEGG's reference pathway by orthology. The organism may not use every step.
Only part of this genome's gene assignments is listed here.
Class: Metabolism > Metabolism of cofactors and vitamins

[Heme biosynthesis, plants and bacteria, glutamate => heme (module M00121, complete in this genome)]
1. L-Glutamate => L-Glutamyl-tRNA(Glu). tRNA(Glu) + L-Glutamate + ATP <=> L-Glutamyl-tRNA(Glu) + Diphosphate + AMP (R05578, EC 6.1.1.17). Catalysed by glutamyl-tRNA synthetase: gltX (ACI7YQ_06505).
2. L-Glutamyl-tRNA(Glu) => (S)-4-Amino-5-oxopentanoate. L-Glutamyl-tRNA(Glu) + NADPH + H+ <=> (S)-4-Amino-5-oxopentanoate + tRNA(Glu) + NADP+ (R04109, EC 1.2.1.70). Catalysed by glutamyl-tRNA reductase: hemA (ACI7YQ_07070).
3. (S)-4-Amino-5-oxopentanoate => 5-Aminolevulinate. 5-Aminolevulinate <=> (S)-4-Amino-5-oxopentanoate (R02272, EC 5.4.3.8). Catalysed by glutamate-1-semialdehyde 2,1-aminomutase: hemL (ACI7YQ_01820).
4. 5-Aminolevulinate => Porphobilinogen. 2 5-Aminolevulinate <=> Porphobilinogen + 2 H2O (R00036, EC 4.2.1.24). Catalysed by porphobilinogen synthase: hemB (ACI7YQ_02200).
5. Porphobilinogen => Hydroxymethylbilane. 4 Porphobilinogen + H2O <=> Hydroxymethylbilane + 4 Ammonia (R00084, EC 2.5.1.61). Catalysed by hydroxymethylbilane synthase: hemC (ACI7YQ_00740).
6. Hydroxymethylbilane => Uroporphyrinogen III. Hydroxymethylbilane <=> Uroporphyrinogen III + H2O (R03165, EC 4.2.1.75). Catalysed by uroporphyrinogen-III synthase: ACI7YQ_00735.
7. Uroporphyrinogen III => Coproporphyrinogen III. Uroporphyrinogen III <=> Coproporphyrinogen III + 4 CO2 (R03197, EC 4.1.1.37). Catalysed by uroporphyrinogen decarboxylase: hemE (ACI7YQ_17850).
8. Coproporphyrinogen III => Protoporphyrinogen IX. Coproporphyrinogen III + Oxygen <=> Protoporphyrinogen IX + 2 CO2 + 2 H2O (R03220, EC 1.3.3.3). Catalysed by coproporphyrinogen III oxidase: hemF (ACI7YQ_00140). Alternatively: Coproporphyrinogen III + 2 S-Adenosyl-L-methionine <=> Protoporphyrinogen IX + 2 CO2 + 2 L-Methionine + 2 5'-Deoxyadenosine (R06895, EC 1.3.98.3). Catalysed by oxygen-independent coproporphyrinogen III oxidase: hemN (ACI7YQ_10945).
9. Protoporphyrinogen IX => Protoporphyrin. Reaction R03222 or R09489 or R12605.
10. Protoporphyrin => Heme. Protoporphyrin + Fe2+ <=> Heme + 2 H+ (R00310, EC 4.98.1.1). Catalysed by protoporphyrin/coproporphyrin ferrochelatase: hemH (ACI7YQ_17785).

[Siroheme biosynthesis, glutamyl-tRNA => siroheme (module M00846, complete in this genome)]
1. L-Glutamyl-tRNA(Glu) => (S)-4-Amino-5-oxopentanoate. Reaction R04109 (hemA), as in step 2 of module M00121.
2. (S)-4-Amino-5-oxopentanoate => 5-Aminolevulinate. Reaction R02272 (hemL), as in step 3 of module M00121.
3. 5-Aminolevulinate => Porphobilinogen. Reaction R00036 (hemB), as in step 4 of module M00121.
4. Porphobilinogen => Hydroxymethylbilane. Reaction R00084 (hemC), as in step 5 of module M00121.
5. Hydroxymethylbilane => Uroporphyrinogen III. Reaction R03165 (ACI7YQ_00735), as in step 6 of module M00121.
6. Uroporphyrinogen III => Precorrin 2. 2 S-Adenosyl-L-methionine + Uroporphyrinogen III <=> 2 S-Adenosyl-L-homocysteine + Precorrin 2 (R03194, EC 2.1.1.107). Catalysed by uroporphyrin-III C-methyltransferase / precorrin-2 dehydrogenase / sirohydrochlorin ferrochelatase: cysG (ACI7YQ_02755); uroporphyrin-III C-methyltransferase: cobA (ACI7YQ_02945); uroporphyrin-III C-methyltransferase: ACI7YQ_00730.
7. Precorrin 2 => Sirohydrochlorin. Precorrin 2 + NAD+ <=> Sirohydrochlorin + NADH + H+ (R03947, EC 1.3.1.76). Catalysed by uroporphyrin-III C-methyltransferase / precorrin-2 dehydrogenase / sirohydrochlorin ferrochelatase: cysG.
8. Sirohydrochlorin => Siroheme. Siroheme + 2 H+ <=> Fe2+ + Sirohydrochlorin (R02864, EC 4.99.1.4). Catalysed by uroporphyrin-III C-methyltransferase / precorrin-2 dehydrogenase / sirohydrochlorin ferrochelatase: cysG.

[Further reactions]
* Cob(II)yrinate a,c diamide => Adenosyl cobyrinate a,c diamide. 2 ATP + 2 Cob(II)yrinate a,c diamide + [Reduced NADPH---hemoprotein reductase] <=> 2 Triphosphate + 2 Adenosyl cobyrinate a,c diamide + [Oxidized NADPH---hemoprotein reductase] (R12184, EC 2.5.1.17). Catalysed by cob(I)alamin adenosyltransferase: ACI7YQ_07665.
* Adenosyl cobyrinate hexaamide => Adenosyl cobinamide. ATP + Adenosyl cobyrinate hexaamide + (R)-1-Aminopropan-2-ol <=> ADP + Orthophosphate + Adenosyl cobinamide (R07302, EC 6.3.1.10). Catalysed by adenosylcobinamide-phosphate synthase: ACI7YQ_15125.
* Adenosyl cobyrinate hexaamide => Adenosyl cobinamide phosphate. Adenosyl cobyrinate hexaamide + D-1-Aminopropan-2-ol O-phosphate + ATP <=> Adenosyl cobinamide phosphate + ADP + Orthophosphate (R06529, EC 6.3.1.10). Catalysed by adenosylcobinamide-phosphate synthase: ACI7YQ_15125.
* Coproporphyrin III => Fe-coproporphyrin III. Fe-coproporphyrin III + 2 H+ <=> Coproporphyrin III + Fe2+ (R11329, EC 4.99.1.9). Catalysed by protoporphyrin/coproporphyrin ferrochelatase: hemH.
* Cob(I)yrinate a,c diamide => Adenosyl cobyrinate a,c diamide. Cob(I)yrinate a,c diamide + ATP <=> Adenosyl cobyrinate a,c diamide + Triphosphate (R05220, EC 2.5.1.17). Catalysed by cob(I)alamin adenosyltransferase: ACI7YQ_07665.
* Uroporphyrinogen I => Coproporphyrinogen I. Uroporphyrinogen I <=> Coproporphyrinogen I + 4 CO2 (R04972, EC 4.1.1.37). Catalysed by uroporphyrinogen decarboxylase: hemE.
* Fe2+ => Fe3+. Oxygen + 4 Fe2+ + 4 H+ <=> 4 Fe3+ + 2 H2O (R00078, EC 1.16.3.1). Catalysed by bacterioferritin: bfr (ACI7YQ_09825), bfr (ACI7YQ_09830).
* Heme => Heme O. Heme + H2O + trans,trans-Farnesyl diphosphate <=> Heme O + Diphosphate (R07411, EC 2.5.1.141). Catalysed by heme o synthase: cyoE (ACI7YQ_18535), cyoE (ACI7YQ_18990).
* Heme O => Heme A. Heme O + H2O + 2 Acceptor <=> Heme A + 2 Reduced acceptor (R07412, EC 1.17.99.9). Catalysed by heme a synthase: ACI7YQ_18995.
* Heme => Biliverdin-IX-delta + Fe2+. Heme + 3 Reduced acceptor + 3 Oxygen <=> Biliverdin-IX-delta + CO + Fe2+ + 3 Acceptor + 3 H2O (R11816, EC 1.14.99.58). Catalysed by heme oxygenase (biliverdin-IX-beta and delta-forming): ACI7YQ_15545.
* Heme => Biliverdin-IX-beta + Fe2+. Heme + 3 Reduced acceptor + 3 Oxygen <=> Biliverdin-IX-beta + CO + Fe2+ + 3 Acceptor + 3 H2O (R11817, EC 1.14.99.58). Catalysed by heme oxygenase (biliverdin-IX-beta and delta-forming): ACI7YQ_15545.
* Cob(I)alamin => Cobamide coenzyme. ATP + Cob(I)alamin <=> Triphosphate + Cobamide coenzyme (R01492, EC 2.5.1.17). Catalysed by cob(I)alamin adenosyltransferase: ACI7YQ_07665.
* Cobinamide => Adenosyl cobinamide. ATP + Cobinamide <=> Triphosphate + Adenosyl cobinamide (R07268, EC 2.5.1.17). Catalysed by cob(I)alamin adenosyltransferase: ACI7YQ_07665.

[Modules complete in this genome]
* Heme biosynthesis, plants and bacteria, glutamate => heme (M00121)
* Siroheme biosynthesis, glutamyl-tRNA => siroheme (M00846)
